# Inf2
Organism: Mus musculus (translated from human by orthology)
Evidence: text mining, prediction, high-throughput screens or automatic expansion of pathway diagrams; not curated as such by hand
Identifier: A0A1Y7VLQ6

Text-mined or predicted regulation:
- E2f4 (Transcription factor E2F4) regulates transcription of Inf2 [HTRIdb, PAZAR, DoRothEA confidence D; PMID 17531812]
- Znf263 (Zinc finger protein 263) regulates transcription of Inf2 [PAZAR, DoRothEA confidence D; PMID 19887448]
- Transcription factors without a cited paper, each regulates transcription of Inf2: Cebpa, Ctcf, Egr1, Esr1, Ets1, Fos, Gata3, Hnf4a, Stat1, Tfap2c [PAZAR, DoRothEA confidence D]; Ep300 [ENCODE-distal]; Etv4, Kdm5b, Klf9, Maf, Mbd2, Mbd3, Srebf2, Zbtb7a [ReMap, DoRothEA confidence D]